# Protein biosynthesis > ribosome biogenesis > small ribosomal subunit (SSU) > SSU processome > pre-40S ribosomal subunit nuclear export > protein kinase (RIO2)

Organism: Lotus japonicus
Source: MapMan bin assignment (PLAZA 5.0)

Genes assigned to this bin (1):
- Lj1g0018422

Identifier: 17.1.3.2.2.3
Parent bin: Protein biosynthesis > ribosome biogenesis > small ribosomal subunit (SSU) > SSU processome > pre-40S ribosomal subunit nuclear export
